Alanine and aspartate metabolism in Lactobacillus parabuchneri FAM21829
Subsystem of AGORA2 Lactobacillus parabuchneri FAM21829, a genome-scale metabolic model of Lactobacillus parabuchneri FAM21829, version 2.01. It holds 8 reactions and 12 genes.
Reactions are grouped by the subsystem they have in other AGORA2 strains.

- L-alanine ⇌ D-alanine in the cytoplasm. Alanine Racemase (EC 5.1.1.1), encoded by FAM21829_RS08115.
- 2 D-alanine + ATP → ADP + D-Alanyl-D-alanine + proton + hydrogenphosphate in the cytoplasm. D-alanine--D-alanine ligase (EC 6.3.2.4), no gene assigned.
- N(omega)-(L-Arginino)succinate ⇌ L-arginine + Fumarate in the cytoplasm. Argininosuccinate Lyase (EC 4.3.2.1), encoded by FAM21829_RS00080.
- L-aspartate + ATP + L-citrulline → AMP + N(omega)-(L-Arginino)succinate + proton + Diphosphate in the cytoplasm. Argininosuccinate Synthase (EC 6.3.4.5), encoded by FAM21829_RS00085.
- L-aspartate + ATP + L-glutamine + Water → AMP + L-asparagine + L-glutamate + proton + Diphosphate in the cytoplasm. Asparagine Synthase (Glutamine-Hydrolysing) (EC 6.3.5.4), encoded by FAM21829_RS10055.
- L-asparagine + Water → L-aspartate + Ammonium in the cytoplasm. L-Asparagine Amidohydrolase / Cyanoamino Acid Metabolism / Nitrogen Metabolism Ec:3.5.1.1 Ec:3.5.1.38, encoded by FAM21829_RS06140.
- L-aspartate → Fumarate + Ammonium in the cytoplasm. L-aspartase (EC 4.3.1.1), encoded by FAM21829_RS12215.
- 2-Oxoglutarate + L-aspartate ⇌ L-glutamate + Oxaloacetate in the cytoplasm. Aspartate Transaminase (EC 2.6.1.1), encoded by FAM21829_RS03180 or FAM21829_RS10860 or FAM21829_RS06065 or FAM21829_RS02655 or FAM21829_RS02400 or FAM21829_RS00815.